A KEGG organism pathway
Organism: Paenibacillus vortex (Prokaryotes > Bacteria > Bacilli > Paenibacillus)
Derived from the reference map by orthology, which does not show that the pathway is active here.

Reactions
  L-Methionine => S-Adenosyl-L-methionine. Orthophosphate + Diphosphate + S-Adenosyl-L-methionine <=> ATP + L-Methionine + H2O (R00177, EC 2.5.1.6). Catalysed by S-adenosylmethionine synthetase: PVOR_31869.
  cis-beta-D-Glucosyl-2-hydroxycinnamate => cis-2-Hydroxycinnamate. cis-beta-D-Glucosyl-2-hydroxycinnamate + H2O <=> cis-2-Hydroxycinnamate + D-Glucose (R04998, EC 3.2.1.21). Catalysed by beta-glucosidase: PVOR_04733, PVOR_18659, PVOR_32221.
  3-Dehydroshikimate => 3,5-Dehydroshikimate. 3-Dehydroshikimate + NADP+ <=> 3,5-Dehydroshikimate + NADPH + H+ (R12885, EC 1.1.1.25). Catalysed by shikimate dehydrogenase: PVOR_10724.

This pathway is Biosynthesis of various plant secondary metabolites - Paenibacillus vortex.
KEGG pathway pvo00999
Class: Metabolism > Biosynthesis of other secondary metabolites
